Gut microbiome atlas model msp_0883: Biotin metabolism
Organism: [Clostridium] spiroforme (metagenomic species pangenome msp_0883)
4 reactions.
The model file names no subsystems; reactions are grouped by the subsystem or pathway that their identifiers have in BiGG, VMH, KEGG or MetaCyc, so a group may be only a fragment of its pathway.

- PPi + Biotinyl-5-AMP => ATP + H+ + BIOT in the cytosol. Biotin:CoA ligase (AMP-forming) (EC 6.2.1.11, 6.3.4.9, 6.3.4.10, 6.3.4.11, 6.3.4.15), no gene assigned.
- ATP + CO2 + 7-8-Diaminononanoate => ADP + Phosphate + 3 H+ + Dethiobiotin in the cytosol. 7,8-Diaminononanoate:carbon-dioxide cyclo-ligase (EC 6.3.3.3), no gene assigned.
- 7-8-Diaminononanoate + S-Adenosyl-4-methylthio-2-oxobutanoate => S-Adenosyl-L-methionine + 8-Amino-7-oxononanoate in the cytosol. S-Adenosyl-L-methionine:8-amino-7-oxononanoate aminotransferase (EC 2.6.1.62), no gene assigned.
- Biotinyl-5-AMP + Apo-[carboxylase] => AMP + Holo-[carboxylase] in the cytosol. Biotinyl-5'-AMP:apo-[carboxylase] ligase (AMP-forming) (EC 6.3.4.9, 6.3.4.10, 6.3.4.11, 6.3.4.15), no gene assigned.